L-cysteine biosynthesis in Lacicoccus alkaliphilus DSM 16010

Class: Amino-acid biosynthesis. Proteins placed by automatic annotation (unreviewed entries).

Sub-pathway: L-cysteine from L-serine
Step 1 of 2: serine O-acetyltransferase (EC 2.3.1.30). Genes: SAMN02745189_02013 (A0A1M7I355)
  L-serine + acetyl-CoA = O-acetyl-L-serine + CoA [RHEA:24560]
Step 2 of 2: cysteine synthase (EC 2.5.1.47). Genes: SAMN02745189_00197 (A0A1M7ALX5), SAMN02745189_02452 (A0A1M7K4I5)
  O-acetyl-L-serine + hydrogen sulfide = L-cysteine + acetate [RHEA:14829]
